Organism: Oryza sativa Japonica Group
Source: MapMan bin assignment (MapMan store resource 541)

O-galactosyltransferase (8):
- LOC4334478 (hydroxyproline O-galactosyltransferase GALT6)
- LOC_Os03g48610
- LOC4334481 (hydroxyproline O-galactosyltransferase GALT6)
- LOC107276423 (hydroxyproline O-galactosyltransferase GALT2)
- LOC4344592 (hydroxyproline O-galactosyltransferase GALT2)
- LOC4342645 (hydroxyproline O-galactosyltransferase GALT6)
- LOC4326981 (hydroxyproline O-galactosyltransferase GALT3)
- LOC4342643 (hydroxyproline O-galactosyltransferase GALT6)

Subgroup 2 (3):
LOC4345458 LOC4340286 LOC107275810

MapMan bin: Cell wall organisation > cell wall proteins > hydroxyproline-rich glycoprotein activities > arabinogalactan-protein activities > arabinogalactan protein glycosylation
Identifier: 21.4.1.1.5
Parent bin: Cell wall organisation > cell wall proteins > hydroxyproline-rich glycoprotein activities > arabinogalactan-protein activities
Child terms with annotated genes: Cell wall organisation > cell wall proteins > hydroxyproline-rich glycoprotein activities > arabinogalactan-protein activities > arabinogalactan protein glycosylation > hydroxyproline O-galactosyltransferase (GALT) (8); Cell wall organisation > cell wall proteins > hydroxyproline-rich glycoprotein activities > arabinogalactan-protein activities > arabinogalactan protein glycosylation > hydroxyproline-O-galactosyltransferase (HPGT) (3)
